A KEGG organism pathway
Organism: Halomonas alkalicola (Prokaryotes > Bacteria > other Gammaproteobacteria > Halomonas)
Genes are placed on KEGG's reference pathway by orthology. The organism may not use every step.
Only part of this genome's gene assignments is listed here.

[Reaction sequence 1 (genes listed for only part of it)]
1) 5-(2-Hydroxyethyl)-4-methylthiazole => 4-Methyl-5-(2-phosphooxyethyl)thiazole. ATP + 5-(2-Hydroxyethyl)-4-methylthiazole <=> ADP + 4-Methyl-5-(2-phosphooxyethyl)thiazole (R04448, EC 2.7.1.50). Catalysed by hydroxyethylthiazole kinase: thiM (B6N23_10955).
2) New starting compound: 4-Amino-5-hydroxymethyl-2-methylpyrimidine => 4-Amino-2-methyl-5-(phosphooxymethyl)pyrimidine. Reaction R03471.
3) 4-Amino-2-methyl-5-(phosphooxymethyl)pyrimidine => 4-Amino-5-hydroxymethyl-2-methylpyrimidine diphosphate. Reaction R04509.
4) 4-Amino-5-hydroxymethyl-2-methylpyrimidine diphosphate + 4-Methyl-5-(2-phosphooxyethyl)thiazole => Thiamin monophosphate. 4-Amino-5-hydroxymethyl-2-methylpyrimidine diphosphate + 4-Methyl-5-(2-phosphooxyethyl)thiazole <=> Diphosphate + Thiamin monophosphate (R03223, EC 2.5.1.3). Catalysed by thiamine-phosphate pyrophosphorylase: thiE (B6N23_10950).

[Reaction sequence 2 (genes listed for only part of it)]
1) Sulfur-carrier protein => Adenylyl-[sulfur-carrier protein]. Reaction R07459.
2) Adenylyl-[sulfur-carrier protein] => Thiocarboxy-[sulfur-carrier protein]. [Enzyme]-S-sulfanylcysteine + Adenylyl-[sulfur-carrier protein] + Reduced acceptor <=> AMP + Thiocarboxy-[sulfur-carrier protein] + [Enzyme]-cysteine + Acceptor (R07461, EC 2.8.1.4). Catalysed by tRNA uracil 4-sulfurtransferase: thiI (B6N23_01880).
3) New starting compound: Glycine => Iminoglycine. Glycine + Oxygen <=> Iminoglycine + Hydrogen peroxide (R07463, EC 1.4.3.19). Catalysed by glycine oxidase: thiO (B6N23_07885).
4) 1-Deoxy-D-xylulose 5-phosphate + Iminoglycine + Thiocarboxy-[sulfur-carrier protein] => 2-[(2R,5Z)-2-Carboxy-4-methylthiazol-5(2H)-ylidene]ethyl phosphate. Reaction R10247.
5) 2-[(2R,5Z)-2-Carboxy-4-methylthiazol-5(2H)-ylidene]ethyl phosphate => 2-(2-Carboxy-4-methylthiazol-5-yl)ethyl phosphate. Reaction R09977.
6) New starting compound: Aminoimidazole ribotide => 4-Amino-2-methyl-5-(phosphooxymethyl)pyrimidine. Aminoimidazole ribotide + S-Adenosyl-L-methionine <=> 4-Amino-2-methyl-5-(phosphooxymethyl)pyrimidine + 5'-Deoxyadenosine + L-Methionine + Formate + CO (R03472, EC 4.1.99.17). Catalysed by phosphomethylpyrimidine synthase: thiC (B6N23_05595).
7) 4-Amino-2-methyl-5-(phosphooxymethyl)pyrimidine => 4-Amino-5-hydroxymethyl-2-methylpyrimidine diphosphate. Reaction R04509.
8) 4-Amino-5-hydroxymethyl-2-methylpyrimidine diphosphate + 2-(2-Carboxy-4-methylthiazol-5-yl)ethyl phosphate => Thiamin monophosphate. 4-Amino-5-hydroxymethyl-2-methylpyrimidine diphosphate + 2-(2-Carboxy-4-methylthiazol-5-yl)ethyl phosphate <=> Thiamin monophosphate + Diphosphate + CO2 (R10712, EC 2.5.1.3). Catalysed by thiamine-phosphate pyrophosphorylase: thiE.
9) Thiamin monophosphate => Thiamin diphosphate. ATP + Thiamin monophosphate <=> ADP + Thiamin diphosphate (R00617, EC 2.7.4.16). Catalysed by thiamine-monophosphate kinase: thiL (B6N23_14270).

[Further reactions]
- Thiamin monophosphate => Thiamine. Thiamin monophosphate + H2O <=> Thiamine + Orthophosphate (R02135, EC 3.1.3.100). Catalysed by ribosome biogenesis GTPase / thiamine phosphate phosphatase: rsgA (B6N23_14745).
- Thiamin diphosphate => Thiamin monophosphate. Thiamin diphosphate + H2O <=> Thiamin monophosphate + Orthophosphate (R00615, EC 3.6.1.-). Catalysed by ribosome biogenesis GTPase / thiamine phosphate phosphatase: rsgA.
- Thiamin diphosphate => Thiamin triphosphate. Thiamin diphosphate + ADP <=> Thiamin triphosphate + AMP (R11319, EC 2.7.4.3). Catalysed by adenylate kinase: adk (B6N23_06940).

This pathway is Thiamine metabolism - Halomonas alkalicola.
KEGG pathway halw00730
Class: Metabolism > Metabolism of cofactors and vitamins

[Modules complete in this genome]
- Thiamine salvage pathway, HMP/HET => TMP (M00899)
